Pathway: Protein processing in endoplasmic reticulum - Methanocaldococcus jannaschii
KEGG pathway mja04141
Organism: Methanocaldococcus jannaschii (Prokaryotes > Archaea > Methanobacteriota > Methanocaldococcus)
Derived from the reference map by orthology, which does not show that the pathway is active here.
Class: Genetic Information Processing > Folding, sorting and degradation

The endoplasmic reticulum (ER) is a subcellular organelle where proteins are folded with the help of lumenal chaperones. Newly synthesized peptides enter the ER via the sec61 pore and are glycosylated. Correctly folded proteins are packaged into transport vesicles that shuttle them to the Golgi complex. Misfolded proteins are retained within the ER lumen in complex with molecular chaperones. Proteins that are terminally misfolded bind to BiP and are directed toward degradation through the proteasome in a process called ER-associated degradation (ERAD). Accumulation of misfolded proteins in the ER causes ER stress and activates a signaling pathway called the unfolded protein response (UPR). In certain severe situations, however, the protective mechanisms activated by the UPR are not sufficient to restore normal ER function and cells die by apoptosis.

## Genes
* MJ_0371: protein translocase, subunit SEC61 gamma (secE) [K07342]
* MJ_1156: cell division control protein 48 (cdc48), AAA family [K13525]
* MJ_0285: small heat shock protein (hsp20) [K13993]
* MJ_0117: translation initiation factor aIF-2, subunit alpha (aif2A) [K03237]

## Compounds on the reference map, across all species
Calcium cation; (Glc)3 (GlcNAc)2 (Man)9 (Asn)1; (Glc)1 (GlcNAc)2 (Man)9 (Asn)1; (GlcNAc)2 (Man)9 (Asn)1; (GlcNAc)2 (Man)5 (Asn)1; (GlcNAc)2 (Man)8 (Asn)1

## Related pathways
* Proteasome; Protein export
